Organism: Rhizomicrobium palustre. Proteins placed by automatic annotation (unreviewed entries).

Sub-pathway: glutaryl-CoA from L-lysine
Step 6 of 6: dihydrolipoyllysine-residue succinyltransferase (EC 2.3.1.61). Genes: FHS83_001948 (A0A846N0B3)
  N(6)-[(R)-dihydrolipoyl]-L-lysyl-[protein] + succinyl-CoA = N(6)-[(R)-S(8)-succinyldihydrolipoyl]-L-lysyl-[protein] + CoA [RHEA:15213]

Pathway: L-lysine degradation via saccharopine pathway (amino-acid degradation) in Rhizomicrobium palustre.
